A KEGG organism pathway
Organism: Jejuibacter calystegiae (Prokaryotes > Bacteria > Enterobacteria > Jejuibacter)
Genes are placed on KEGG's reference pathway by orthology. The organism may not use every step.

## Reactions
- L-Selenocysteine => L-Alanine + Hydrogen selenide. L-Selenocysteine + Reduced acceptor <=> Hydrogen selenide + L-Alanine + Acceptor (R03599, EC 4.4.1.16). Catalysed by cysteine desulfurase / selenocysteine lyase: sufS (FEM41_16305).
- Hydrogen selenide => Selenophosphoric acid. ATP + Hydrogen selenide + H2O <=> AMP + Selenophosphoric acid + Orthophosphate (R03595, EC 2.7.9.3). Catalysed by selenide, water dikinase: selD (FEM41_15955).
- L-Seryl-tRNA(Sec) + Selenophosphoric acid => L-Selenocysteinyl-tRNA(Sec). L-Seryl-tRNA(Sec) + Selenophosphoric acid <=> L-Selenocysteinyl-tRNA(Sec) + Orthophosphate (R08219, EC 2.9.1.1). Catalysed by L-seryl-tRNA(Ser) seleniumtransferase: FEM41_04585, FEM41_08245.
- Selenate => Adenylyl selenate. ATP + Selenate <=> Diphosphate + Adenylyl selenate (R04929, EC 2.7.7.4). Catalysed by sulfate adenylyltransferase subunit 1: cysN (FEM41_00150); sulfate adenylyltransferase subunit 2: cysD (FEM41_00155).
- L-Selenocysteine => L-Selenocystathionine. O-Phosphorylhomoserine + L-Selenocysteine <=> L-Selenocystathionine + Orthophosphate (R04944, EC 2.5.1.48). Catalysed by cystathionine gamma-synthase: metB (FEM41_06325).
- L-Selenocystathionine => Selenohomocysteine. L-Selenocystathionine + H2O <=> Selenohomocysteine + Ammonia + Pyruvate (R04941, EC 4.4.1.13). Catalysed by cysteine-S-conjugate beta-lyase: metC (FEM41_01665); cysteine-S-conjugate beta-lyase: FEM41_16605, FEM41_19435, FEM41_20465.
- Selenohomocysteine => L-Selenomethionine. Selenohomocysteine + 5-Methyltetrahydropteroyltri-L-glutamate <=> L-Selenomethionine + Tetrahydropteroyltri-L-glutamate (R09365, EC 2.1.1.13, 2.1.1.14). Catalysed by 5-methyltetrahydrofolate--homocysteine methyltransferase: metH (FEM41_07135); 5-methyltetrahydropteroyltriglutamate--homocysteine methyltransferase: metE (FEM41_06755).
- L-Selenomethionine => Selenomethionyl-tRNA(Met). ATP + L-Selenomethionine + tRNA(Met) <=> AMP + Diphosphate + Selenomethionyl-tRNA(Met) (R04773, EC 6.1.1.10). Catalysed by methionyl-tRNA synthetase: metG (FEM41_21800).
- L-Selenocysteine => L-Selenocystathionine. O-Succinyl-L-homoserine + L-Selenocysteine <=> L-Selenocystathionine + Succinate (R04946, EC 2.5.1.48). Catalysed by cystathionine gamma-synthase: metB.
- Selenate => Selenite. Selenite + H2O + Ferricytochrome c <=> Selenate + Ferrocytochrome c (R07229, EC 1.97.1.9). Catalysed by Tat-targeted selenate reductase subunit YnfE: FEM41_16975; putative selenate reductase: ygfK (FEM41_07430).
- Selenite => Hydrogen selenide. Hydrogen selenide + 3 NADP+ + 3 H2O <=> Selenite + 3 NADPH + 5 H+ (R03596, EC 1.8.1.9). Catalysed by thioredoxin reductase (NADPH): trxB (FEM41_14290).
- Methylselenic acid => Methaneselenol. 2 NADPH + 2 H+ + Methylselenic acid <=> 2 NADP+ + 2 H2O + Methaneselenol (R09372, EC 1.8.1.9). Catalysed by thioredoxin reductase (NADPH): trxB.

Name of this pathway: Selenocompound metabolism - Jejuibacter calystegiae
KEGG pathway izh00450
Class: Metabolism > Metabolism of other amino acids
